A KEGG organism pathway
Organism: Paraglaciecola hydrolytica S66
Genes are placed on KEGG's reference pathway by orthology. The organism may not use every step.
Only part of this genome's gene assignments is listed here.

## Reactions
* 4-Maleylacetoacetate <=> 4-Fumarylacetoacetate (R03181, EC 5.2.1.2). Catalysed by maleylacetoacetate isomerase: AX660_20995.

The pathway described above: Styrene degradation - Paraglaciecola hydrolytica S66
KEGG pathway phyd00643
Class: Metabolism > Xenobiotics biodegradation and metabolism
